Pathway: Steroid biosynthesis - Halorhabdus sp. BNX81
KEGG pathway habn00100
Organism: Halorhabdus sp. BNX81 (Prokaryotes > Archaea > Methanobacteriota > Halorhabdus)
Derived from the reference map by orthology, which does not show that the pathway is active here.
Class: Metabolism > Lipid metabolism

[Reactions]
trans,trans-Farnesyl diphosphate => Presqualene diphosphate. 2 trans,trans-Farnesyl diphosphate <=> Diphosphate + Presqualene diphosphate (R00702, EC 2.5.1.21). Catalysed by farnesyl-diphosphate farnesyltransferase: fdfT (HBNXHr_0672).
Presqualene diphosphate => Squalene. Presqualene diphosphate + NADPH + H+ <=> Diphosphate + Squalene + NADP+ (R02872, EC 2.5.1.21). Catalysed by farnesyl-diphosphate farnesyltransferase: fdfT.
